Glycosylphosphatidylinositol-anchor biosynthesis in Trichoderma reesei QM6a

Class: Glycolipid biosynthesis. Proteins placed by automatic annotation (unreviewed entries).

Other members. Genes: TRIREDRAFT_74947 (G0RA00), TRIREDRAFT_55321 (G0RAE9), TRIREDRAFT_56203 (G0RBB8), TRIREDRAFT_58550 (G0RE80), TRIREDRAFT_3101 (G0REG7), TRIREDRAFT_61486 (G0RJ40), TRIREDRAFT_62563 (G0RKL8), TRIREDRAFT_63341 (G0RKZ4), TRIREDRAFT_63946 (G0RMX4), TRIREDRAFT_63967 (G0RN54), TRIREDRAFT_64543 (G0RNG7), TRIREDRAFT_109747 (G0RQE0), TRIREDRAFT_65816 (G0RQL8), TRIREDRAFT_66844 (G0RR94), TRIREDRAFT_80714 (G0RRX6), TRIREDRAFT_110631 (G0RSI3), TRIREDRAFT_5377 (G0RT57)
